A KEGG organism pathway
Organism: Ectobacillus sp. JY-23 (Prokaryotes > Bacteria > Bacilli > Ectobacillus)
Genes are placed on KEGG's reference pathway by orthology. The organism may not use every step.

[Reaction sequence 1]
1) 3-Dehydroshikimate => 3,4-Dihydroxybenzoate. 3-Dehydroshikimate <=> 3,4-Dihydroxybenzoate + H2O (R01627, EC 4.2.1.118). Catalysed by 3-dehydroshikimate dehydratase: MUG87_15635.
2) 3,4-Dihydroxybenzoate => (3,4-Dihydroxybenzoyl)adenylate. ATP + 3,4-Dihydroxybenzoate <=> Diphosphate + (3,4-Dihydroxybenzoyl)adenylate (R12576, EC 6.2.1.62). Catalysed by 3,4-dihydroxybenzoate---[aryl-carrier protein] ligase: MUG87_15620.
3) (3,4-Dihydroxybenzoyl)adenylate => 3,4-Dihydroxybenzoyl-[aryl-carrier protein]. (3,4-Dihydroxybenzoyl)adenylate + Aryl-carrier protein <=> AMP + 3,4-Dihydroxybenzoyl-[aryl-carrier protein] (R12577, EC 6.2.1.62). Catalysed by 3,4-dihydroxybenzoate---[aryl-carrier protein] ligase: MUG87_15620.
4) New starting compound: Spermidine + Citrate => N-Citryl-spermidine. Spermidine + Citrate + ATP <=> N-Citryl-spermidine + AMP + Diphosphate (R12596, EC 6.3.2.-). Catalysed by spermidine-citrate ligase: MUG87_15610.
5) N-Citryl-spermidine => N8,N'8-Citryl-bis(spermidine). N-Citryl-spermidine + Spermidine + ATP <=> N8,N'8-Citryl-bis(spermidine) + AMP + Diphosphate (R12598, EC 6.3.2.-). Catalysed by 3,4-dihydroxybenzoyl-citryl-spermidine/N-citryl-spermidine--spermidine ligase: MUG87_15615.
6) N8,N'8-Citryl-bis(spermidine) => N1-(3,4-Dihydroxybenzoyl)-N8,N'8-citryl-bis(spermidine). N8,N'8-Citryl-bis(spermidine) + 3,4-Dihydroxybenzoyl-[aryl-carrier protein] <=> N1-(3,4-Dihydroxybenzoyl)-N8,N'8-citryl-bis(spermidine) + Aryl-carrier protein (R12600). Catalysed by petrobactin synthase: MUG87_15630.
7) From the product of step 4: N-Citryl-spermidine + 3,4-Dihydroxybenzoyl-[aryl-carrier protein] => N1-(3,4-Dihydroxybenzoyl)-N8-citryl spermidine. N-Citryl-spermidine + 3,4-Dihydroxybenzoyl-[aryl-carrier protein] <=> N1-(3,4-Dihydroxybenzoyl)-N8-citryl spermidine + Aryl-carrier protein (R12597). Catalysed by petrobactin synthase: MUG87_15630.
8) N1-(3,4-Dihydroxybenzoyl)-N8-citryl spermidine => N1-(3,4-Dihydroxybenzoyl)-N8,N'8-citryl-bis(spermidine). N1-(3,4-Dihydroxybenzoyl)-N8-citryl spermidine + Spermidine + ATP <=> N1-(3,4-Dihydroxybenzoyl)-N8,N'8-citryl-bis(spermidine) + AMP + Diphosphate (R12599, EC 6.3.2.-). Catalysed by 3,4-dihydroxybenzoyl-citryl-spermidine/N-citryl-spermidine--spermidine ligase: MUG87_15615.
9) N1-(3,4-Dihydroxybenzoyl)-N8,N'8-citryl-bis(spermidine) => Petrobactin. N1-(3,4-Dihydroxybenzoyl)-N8,N'8-citryl-bis(spermidine) + 3,4-Dihydroxybenzoyl-[aryl-carrier protein] <=> Petrobactin + Aryl-carrier protein (R12601). Catalysed by petrobactin synthase: MUG87_15630.

[Other genes on the map]
* asbD (MUG87_15625): petrobactin biosynthesis protein AsbD [K24111]

Name of this pathway: Biosynthesis of various siderophores - Ectobacillus sp. JY-23
KEGG pathway ecto00975
Class: Metabolism > Biosynthesis of other secondary metabolites

[Modules complete in this genome]
* Petrobactin biosynthesis, spermidine => petrobactin (M01060)
